A KEGG organism pathway
Organism: Butyricicoccus porcorum (Prokaryotes > Bacteria > Clostridia > Butyricicoccus)
Projected from a reference pathway through KEGG orthologs, so not all of it need apply to this organism.

## Reactions
- Glycine => Glycyl-tRNA(Gly). ATP + Glycine + tRNA(Gly) <=> AMP + Diphosphate + Glycyl-tRNA(Gly) (R03654, EC 6.1.1.14). Catalysed by glycyl-tRNA synthetase: ACLM7Z_05245.
- L-Threonine => L-Threonyl-tRNA(Thr). ATP + L-Threonine + tRNA(Thr) <=> AMP + Diphosphate + L-Threonyl-tRNA(Thr) (R03663, EC 6.1.1.3). Catalysed by threonyl-tRNA synthetase: thrS (ACLM7Z_02355).
- L-Tryptophan => L-Tryptophanyl-tRNA(Trp). ATP + L-Tryptophan + tRNA(Trp) <=> AMP + Diphosphate + L-Tryptophanyl-tRNA(Trp) (R03664, EC 6.1.1.2). Catalysed by tryptophanyl-tRNA synthetase: trpS (ACLM7Z_08980).

## Other genes on the map
- ACLM7Z_02670: tRNA-Ala [K14218]
- ACLM7Z_06665: tRNA-Ala [K14218]
- ACLM7Z_09090: tRNA-Ala [K14218]
- ACLM7Z_14050: tRNA-Ala [K14218]
- ACLM7Z_03100: tRNA-Arg [K14219]
- ACLM7Z_03725: tRNA-Arg [K14219]
- ACLM7Z_05155: tRNA-Arg [K14219]
- ACLM7Z_09100: tRNA-Arg [K14219]
- ACLM7Z_02640: tRNA-Asn [K14220]
- ACLM7Z_06695: tRNA-Asn [K14220]
- ACLM7Z_02625: tRNA-Asp [K14221]
- ACLM7Z_06710: tRNA-Asp [K14221]
- ACLM7Z_08290: tRNA-Asp [K14221]
- ACLM7Z_08305: tRNA-Cys [K14222]
- ACLM7Z_00540: tRNA-Gln [K14223]
- ACLM7Z_00545: tRNA-Gln [K14223]
- ACLM7Z_03735: tRNA-Gln [K14223]
- ACLM7Z_02235: tRNA-Glu [K14224]
- ACLM7Z_02650: tRNA-Glu [K14224]
- ACLM7Z_04045: tRNA-Glu [K14224]
- ACLM7Z_06685: tRNA-Glu [K14224]
- ACLM7Z_01270: tRNA-Gly [K14225]
- ACLM7Z_02605: tRNA-Gly [K14225]
- ACLM7Z_03720: tRNA-Gly [K14225]
- ACLM7Z_05965: tRNA-Gly [K14225]
- ACLM7Z_08300: tRNA-Gly [K14225]
- ACLM7Z_03730: tRNA-His [K14226]
- ACLM7Z_02665: tRNA-Ile [K14227]
- ACLM7Z_06670: tRNA-Ile [K14227]
- ACLM7Z_04865: tRNA-Leu [K14228]
- ACLM7Z_04870: tRNA-Leu [K14228]
- ACLM7Z_04875: tRNA-Leu [K14228]
- ACLM7Z_06045: tRNA-Leu [K14228]
- ACLM7Z_06120: tRNA-Leu [K14228]
- ACLM7Z_10765: tRNA-Leu [K14228]
- ACLM7Z_02655: tRNA-Lys [K14229]
- ACLM7Z_03740: tRNA-Lys [K14229]
- ACLM7Z_04050: tRNA-Lys [K14229]
- ACLM7Z_06680: tRNA-Lys [K14229]
- ACLM7Z_02240: tRNA-Met [K14230]
- ACLM7Z_02635: tRNA-Ile [K14230]
- ACLM7Z_02760: tRNA-Met [K14230]
- ACLM7Z_06700: tRNA-Ile [K14230]
- ACLM7Z_13215: tRNA-Met [K14230]
- ACLM7Z_02610: tRNA-Phe [K14231]
- ACLM7Z_08295: tRNA-Phe [K14231]
- ACLM7Z_00110: tRNA-Pro [K14232]
- ACLM7Z_05250: tRNA-Pro [K14232]
- ACLM7Z_09460: tRNA-Pro [K14232]
- ACLM7Z_12565: tRNA-Pro [K14232]
- ACLM7Z_00525: tRNA-Ser [K14233]
- ACLM7Z_04700: tRNA-Ser [K14233]
- ACLM7Z_04705: tRNA-Ser [K14233]
- ACLM7Z_14190: tRNA-Ser [K14233]
- ACLM7Z_02620: tRNA-Thr [K14234]
- ACLM7Z_06430: tRNA-Thr [K14234]
- ACLM7Z_06715: tRNA-Thr [K14234]
- ACLM7Z_07100: tRNA-Thr [K14234]
- ACLM7Z_02630: tRNA-Trp [K14235]
- ACLM7Z_06705: tRNA-Trp [K14235]
- ACLM7Z_07105: tRNA-Tyr [K14236]
- ACLM7Z_02230: tRNA-Val [K14237]
- ACLM7Z_08285: tRNA-Val [K14237]
- ACLM7Z_11065: tRNA-Val [K14237]

This pathway is Aminoacyl-tRNA biosynthesis - Butyricicoccus porcorum.
KEGG pathway bpoc00970
Class: Genetic Information Processing > Translation
